# Carbon fixation in photosynthetic organisms - Marinomonas rhizomae
KEGG pathway mrhi00710
Organism: Marinomonas rhizomae (Prokaryotes > Bacteria > other Gammaproteobacteria > Marinomonas)
Projected from a reference pathway through KEGG orthologs, so not all of it need apply to this organism.
Only part of this genome's gene assignments is listed here.
Class: Metabolism > Energy metabolism

Reductive pentose phosphate cycle (Calvin cycle) (module M00165, partly present):
(1) CO2 + D-Ribulose 1,5-bisphosphate => 3-Phospho-D-glycerate. Reaction R00024.
(2) 3-Phospho-D-glycerate => 3-Phospho-D-glyceroyl phosphate. Reaction R01512.
(3) 3-Phospho-D-glyceroyl phosphate => D-Glyceraldehyde 3-phosphate. D-Glyceraldehyde 3-phosphate + Orthophosphate + NAD+ <=> 3-Phospho-D-glyceroyl phosphate + NADH + H+ (R01061, EC 1.2.1.12). Catalysed by glyceraldehyde 3-phosphate dehydrogenase (phosphorylating): KDW99_17940.
(4) D-Glyceraldehyde 3-phosphate <=> Glycerone phosphate (R01015, EC 5.3.1.1). Catalysed by triosephosphate isomerase (TIM): tpiA (KDW99_16515).
(5) D-Glyceraldehyde 3-phosphate + Glycerone phosphate => D-Fructose 1,6-bisphosphate. D-Fructose 1,6-bisphosphate <=> Glycerone phosphate + D-Glyceraldehyde 3-phosphate (R01068, EC 4.1.2.13). Catalysed by fructose-bisphosphate aldolase, class II: fba (KDW99_19620).
(6) D-Fructose 1,6-bisphosphate => D-Fructose 6-phosphate. Reaction R00762.
(7) D-Fructose 6-phosphate + D-Glyceraldehyde 3-phosphate <=> D-Erythrose 4-phosphate + D-Xylulose 5-phosphate (R01067, EC 2.2.1.1). Catalysed by transketolase: tkt (KDW99_19635).
(8) D-Erythrose 4-phosphate + Glycerone phosphate => Sedoheptulose 1,7-bisphosphate. Sedoheptulose 1,7-bisphosphate <=> Glycerone phosphate + D-Erythrose 4-phosphate (R01829, EC 4.1.2.13). Catalysed by fructose-bisphosphate aldolase, class II: fba.
(9) From the product of step 7: D-Erythrose 4-phosphate + D-Fructose 6-phosphate => Sedoheptulose 7-phosphate + D-Glyceraldehyde 3-phosphate. Sedoheptulose 7-phosphate + D-Glyceraldehyde 3-phosphate <=> D-Erythrose 4-phosphate + D-Fructose 6-phosphate (R08575, EC 2.2.1.2). Catalysed by transaldolase: tal (KDW99_08725).
(10) From the product of step 8: Sedoheptulose 1,7-bisphosphate => Sedoheptulose 7-phosphate. Reaction R01845.
(11) Sedoheptulose 7-phosphate + D-Glyceraldehyde 3-phosphate <=> D-Ribose 5-phosphate + D-Xylulose 5-phosphate (R01641, EC 2.2.1.1). Catalysed by transketolase: tkt.
(12) D-Ribose 5-phosphate <=> D-Ribulose 5-phosphate (R01056, EC 5.3.1.6). Catalysed by ribose 5-phosphate isomerase A: rpiA (KDW99_18845).
(13) From the product of step 11: D-Xylulose 5-phosphate => D-Ribulose 5-phosphate. D-Ribulose 5-phosphate <=> D-Xylulose 5-phosphate (R01529, EC 5.1.3.1). Catalysed by ribulose-phosphate 3-epimerase: rpe (KDW99_16340).
(14) D-Ribulose 5-phosphate => D-Ribulose 1,5-bisphosphate. Reaction R01523.

C4-dicarboxylic acid cycle, phosphoenolpyruvate carboxykinase type (module M00170, partly present):
(1) Phosphoenolpyruvate => Oxaloacetate. Orthophosphate + Oxaloacetate <=> H2O + Phosphoenolpyruvate + CO2 (R00345, EC 4.1.1.31). Catalysed by phosphoenolpyruvate carboxylase: ppc (KDW99_05365).
(2) Oxaloacetate <=> L-Aspartate. Reaction R00355.
(3) L-Aspartate <=> Oxaloacetate. Reaction R00355.
(4) Oxaloacetate => Phosphoenolpyruvate. ATP + Oxaloacetate <=> ADP + Phosphoenolpyruvate + CO2 (R00341, EC 4.1.1.49). Catalysed by phosphoenolpyruvate carboxykinase (ATP): KDW99_15865.
